MapMan bin: Solute transport > primary active transport > ABC superfamily > ABC1 family > subfamily ABCD transporter
Species: Petunia axillaris
Database: MapMan bin assignment (PLAZA 5.0)
Identifier: 24.1.3.1.3
Parent bin: Solute transport > primary active transport > ABC superfamily > ABC1 family

Genes assigned to this bin (2):
- Peaxi162Scf00212g01215
- Peaxi162Scf00006g02411
